Pathway: Mismatch repair - Sinorhizobium medicae
KEGG pathway smd03430
Organism: Sinorhizobium medicae (Prokaryotes > Bacteria > Alphaproteobacteria > Sinorhizobium)
Genes are placed on KEGG's reference pathway by orthology. The organism may not use every step.
Class: Genetic Information Processing > Replication and repair

Genes:
- Smed_0030: DNA mismatch repair protein MutS [K03555]
- Smed_0428: DNA mismatch repair protein MutL [K03572]
- Smed_2037: UvrD/REP helicase [K03657; EC 5.6.2.4]
- Smed_5901: UvrD/REP helicase [K03657; EC 5.6.2.4]
- Smed_3498: exodeoxyribonuclease VII, large subunit [K03601; EC 3.1.11.6]
- Smed_0495: exodeoxyribonuclease VII, small subunit [K03602; EC 3.1.11.6]
- Smed_1452: single-stranded-DNA-specific exonuclease RecJ [K07462; EC 3.1.-.-]
- Smed_1236: single-strand binding protein [K03111]
- Smed_0921: DNA polymerase III, alpha subunit [K02337; EC 2.7.7.7]
- Smed_3543: DNA polymerase III, beta subunit [K02338; EC 2.7.7.7]
- Smed_3432: DNA polymerase III, subunits gamma and tau [K02343; EC 2.7.7.7]
- Smed_3200: DNA polymerase III, delta subunit [K02340; EC 2.7.7.7]
- Smed_1291: putative DNA polymerase III, delta' subunit protein [K02341; EC 2.7.7.7]
- Smed_3213: DNA polymerase III, epsilon subunit [K02342; EC 2.7.7.7]
- Smed_5270: Exonuclease RNase T and DNA polymerase III [K02342; EC 2.7.7.7]
- Smed_0767: DNA polymerase III chi subunit HolC [K02339; EC 2.7.7.7]
- Smed_2070: DNA ligase, NAD-dependent [K01972; EC 6.5.1.2]
